# Quorum sensing - Mucilaginibacter daejeonensis
KEGG pathway mdj02024
Organism: Mucilaginibacter daejeonensis (Prokaryotes > Bacteria > Bacteroidota > Mucilaginibacter)
Derived from the reference map by orthology, which does not show that the pathway is active here.
Class: Cellular Processes > Cellular community - prokaryotes

Genes
  LLH06_01535: anthranilate synthase component I family protein [K01657; EC 4.1.3.27]
  LLH06_01540: aminodeoxychorismate/anthranilate synthase component II [K01658; EC 4.1.3.27]
  LLH06_12320: long-chain fatty acid--CoA ligase [K01897; EC 6.2.1.3]
  LLH06_13530: glycoside hydrolase family 26 protein [K01218; EC 3.2.1.78]
  ribD (LLH06_10050): bifunctional diaminohydroxyphosphoribosylaminopyrimidine deaminase/5-amino-6-(5-phosphoribosylamino)uracil reductase RibD [K11752; EC 3.5.4.26, 1.1.1.193]
  LLH06_19075: ABC transporter substrate-binding protein [K02035]
  LLH06_19600: ABC transporter permease [K02033]
  LLH06_20250: ABC transporter permease subunit [K02034]
  LLH06_09930: ABC transporter ATP-binding protein [K02031]
  yidC (LLH06_11615): membrane protein insertase YidC [K03217]
  secDF (LLH06_14040): protein translocase subunit SecDF [K12257]
  secE (LLH06_17110): preprotein translocase subunit SecE [K03073]
  secG (LLH06_05105): preprotein translocase subunit SecG [K03075]
  secY (LLH06_17320): preprotein translocase subunit SecY [K03076]
  yajC (LLH06_06695): preprotein translocase subunit YajC [K03210]
  secA (LLH06_02980): preprotein translocase subunit SecA [K03070; EC 7.4.2.8]
  ftsY (LLH06_02335): signal recognition particle-docking protein FtsY [K03110]
  ffh (LLH06_00710): signal recognition particle protein [K03106; EC 3.6.5.4]
  LLH06_20565: phospholipase C, phosphocholine-specific [K01114; EC 3.1.4.3]
